Organism: Escherichia coli O157:H7 str. TW14359
Category: Metabolic
Propagated by homology from PW002057

Summary
The degradation of propanoyl-CoA starts with propanoyl-CoA undergoing a decarboxylase reaction by reacting with hydrogen carbonate and ATP resulting in the release of a phosphate, an ADP, a hydrogen ion and an S-methylmalonyl-CoA. This compound in turn reacts through an epimerase reaction resulting in the release of a R-methylmalonyl-CoA. This compound in turn can undergo a reversible reaction through a methylmalonyl-CoA mutase resulting in the release of a succinyl-CoA. This compound can be converted back to R-methylmalonyl-CoA through a methylmalonyl-CoA mutase. Methylmalonyl-CoA can then be converted into propanoyl-CoA through a methylmalonyl CoA decarboxylase . This compound in turn reacts with a succinate through a propionyl-CoA succinate CoA transferase resulting in the release of a propanoate and a succinyl-CoA.

Reactions among these elements
1. R-Methylmalonyl-CoA + Hydrogen Ion => Propionyl-CoA + Carbon dioxide; catalyst: methylmalonyl-CoA decarboxylase

Proteins
Protein sbm; Methylmalonyl-CoA decarboxylase; Uncharacterized protein ygfH

Genes in the diagram
sbm, scpB, ygfH

Compounds and other labels in the diagram
Adenosine diphosphate; Adenosine triphosphate; Adenosylcobalamin; Carbon dioxide; Hydrogen carbonate; Hydrogen Ion; Phosphate; Propionic acid; Propionyl-CoA; R-Methylmalonyl-CoA; S-Methylmalonyl-CoA; Succinic acid; Succinyl-CoA

Pathway: Propanoyl-CoA Degradation (PW527849)